L-isoleucine biosynthesis in Amycolatopsis lurida NRRL 2430

Class: Amino-acid biosynthesis. Proteins placed by automatic annotation (unreviewed entries).

Sub-pathway: 2-oxobutanoate from L-threonine
Step 1 of 1: threonine ammonia-lyase (EC 4.3.1.19). Genes: ilvA (BB31_25565, A0A2P2FP89)
  L-threonine = 2-oxobutanoate + NH4(+) [RHEA:22108]

Sub-pathway: 2-oxobutanoate from pyruvate
Step 1 of 3: (R)-citramalate synthase (EC 2.3.3.21). Genes: BB31_25275 (A0A2P2FP35)
  pyruvate + acetyl-CoA + H2O = (3R)-citramalate + CoA + H(+) [RHEA:19045]

Sub-pathway: L-isoleucine from 2-oxobutanoate
Step 1 of 4: acetolactate synthase (EC 2.2.1.6). Genes: BB31_25350 (A0A2P2FP48), BB31_25355 (A0A2P2FP52)
  2 pyruvate + H(+) = (2S)-2-acetolactate + CO2 [RHEA:25249]
Step 2 of 4: ketol-acid reductoisomerase (NADP(+)) (EC 1.1.1.86); ketol-acid reductoisomerase [NAD(P)(+)] (EC 1.1.1.383). Genes: ilvC (BB31_25345, A0A2P2FP45)
  (2R)-2,3-dihydroxy-3-methylbutanoate + NADP(+) = (2S)-2-acetolactate + NADPH + H(+) [RHEA:22068]
  (2R,3R)-2,3-dihydroxy-3-methylpentanoate + NADP(+) = (S)-2-ethyl-2-hydroxy-3-oxobutanoate + NADPH + H(+) [RHEA:13493]
Step 3 of 4: dihydroxy-acid dehydratase (EC 4.2.1.9). Genes: ilvD (BB31_25365, A0A2P2FP51), ilvD (BB31_04555, A0A2P2FZT3)
  (2R,3R)-2,3-dihydroxy-3-methylpentanoate = (S)-3-methyl-2-oxopentanoate + H2O [RHEA:27694]
  (2R)-2,3-dihydroxy-3-methylbutanoate = 3-methyl-2-oxobutanoate + H2O [RHEA:24809]
Step 4 of 4: branched-chain-amino-acid transaminase (EC 2.6.1.42). Genes: BB31_35965 (A0A2P2FIG1)
  L-isoleucine + 2-oxoglutarate = (S)-3-methyl-2-oxopentanoate + L-glutamate [RHEA:24801]
  L-leucine + 2-oxoglutarate = 4-methyl-2-oxopentanoate + L-glutamate [RHEA:18321]
  L-valine + 2-oxoglutarate = 3-methyl-2-oxobutanoate + L-glutamate [RHEA:24813]
